Organism: Glycine max
Source: MapMan bin assignment (MapMan store resource 533)

Genes assigned to this bin (33):
LOC100527094 LOC100802379 LOC100815599 LOC100791140 glyma.04g141200 LOC100817542 LOC100797029 LOC100789854 LOC100811800 LOC121175179 LOC100789461 LOC100795900 LOC100779674 LOC100792304 LOC100805050 LOC100791501 LOC100812120 LOC100788108 LOC100782610 LOC100798208 LOC100776501 LOC100794088 LOC100783117 LOC100787963 LOC100800745
LOC100779396 LOC100777100 LOC100784696 LOC100806609 LOC100815566 LOC100527142 glyma.14g108300 LOC100812998

MapMan bin: Protein homeostasis > ubiquitin-proteasome system > ubiquitin-fold protein conjugation > ubiquitin conjugation (ubiquitylation) > ubiquitin-ligase E3 activities > RING-domain E3 ligase activities > RING-v-class E3 ligase
Identifier: 19.2.2.1.4.3.4
Parent bin: Protein homeostasis > ubiquitin-proteasome system > ubiquitin-fold protein conjugation > ubiquitin conjugation (ubiquitylation) > ubiquitin-ligase E3 activities > RING-domain E3 ligase activities
